Pathway: Ubiquinone and other terpenoid-quinone biosynthesis - Zerene cesonia (dogface butterfly)
KEGG pathway zce00130
Organism: Zerene cesonia (dogface butterfly) (Eukaryotes > Animals > Insects > Lepidoptera)
The steps and any description are KEGG's general ones. This genome's genes are matched to them by orthology.
Class: Metabolism > Metabolism of cofactors and vitamins

Ubiquinone biosynthesis, eukaryotes, 4-hydroxybenzoate + polyprenyl-PP => ubiquinone (module M00128, complete in this genome)
Step 1: 4-Hydroxybenzoate + all-trans-Polyprenyl diphosphate => 4-Hydroxy-3-polyprenylbenzoate. all-trans-Polyprenyl diphosphate + 4-Hydroxybenzoate <=> 4-Hydroxy-3-polyprenylbenzoate + Diphosphate (R05000, EC 2.5.1.39). Catalysed by 4-hydroxybenzoate polyprenyltransferase: Coq2 (119838596).
Step 2: 4-Hydroxy-3-polyprenylbenzoate => 3,4-Dihydroxy-5-polyprenylbenzoate. 4-Hydroxy-3-polyprenylbenzoate + 2 Reduced [2Fe-2S] ferredoxin + Oxygen + 2 H+ <=> 3,4-Dihydroxy-5-polyprenylbenzoate + 2 Oxidized [2Fe-2S] ferredoxin + H2O (R08770, EC 1.14.15.45). Catalysed by 4-hydroxy-3-polyprenylbenzoate 5-hydroxylase / 2-methoxy-6-polyprenylphenol 4-hydroxylase: Coq6 (119828563).
Step 3: 3,4-Dihydroxy-5-polyprenylbenzoate => 3-Methoxy-4-hydroxy-5-polyprenylbenzoate. 3,4-Dihydroxy-5-polyprenylbenzoate + S-Adenosyl-L-methionine <=> 3-Methoxy-4-hydroxy-5-polyprenylbenzoate + S-Adenosyl-L-homocysteine (R08771, EC 2.1.1.114). Catalysed by polyprenyldihydroxybenzoate methyltransferase / 3-demethylubiquinol 3-O-methyltransferase: 119833841, 119833849, 119833883, 119834005, 119834020.
Step 4: 3-Methoxy-4-hydroxy-5-polyprenylbenzoate => 2-Polyprenyl-6-methoxyphenol. 3-Methoxy-4-hydroxy-5-polyprenylbenzoate <=> 2-Polyprenyl-6-methoxyphenol + CO2 (R08772, EC 4.1.1.130). Catalysed by 4-hydroxy-3-methoxy-5-polyprenylbenzoate decarboxylase: 119830089, 119830096.
Step 5: 2-Polyprenyl-6-methoxyphenol => 2-Methoxy-6-all-trans-polyprenyl-1,4-benzoquinol. 2-Polyprenyl-6-methoxyphenol + 2 Reduced [2Fe-2S] ferredoxin + Oxygen + 2 H+ <=> 2-Methoxy-6-all-trans-polyprenyl-1,4-benzoquinol + 2 Oxidized [2Fe-2S] ferredoxin + H2O (R13426, EC 1.14.15.46). Catalysed by 4-hydroxy-3-polyprenylbenzoate 5-hydroxylase / 2-methoxy-6-polyprenylphenol 4-hydroxylase: Coq6.
Step 6: 2-Methoxy-6-all-trans-polyprenyl-1,4-benzoquinol => 5-Methoxy-2-methyl-3-(all-trans-polyprenyl)benzene-1,4-diol. S-Adenosyl-L-methionine + 2-Methoxy-6-all-trans-polyprenyl-1,4-benzoquinol <=> S-Adenosyl-L-homocysteine + 5-Methoxy-2-methyl-3-(all-trans-polyprenyl)benzene-1,4-diol (R09737, EC 2.1.1.201). Catalysed by 2-methoxy-6-polyprenyl-1,4-benzoquinol methylase: Coq5 (119833773).
Step 7: 5-Methoxy-2-methyl-3-(all-trans-polyprenyl)benzene-1,4-diol <=> 2-Polyprenyl-3-methyl-6-methoxy-1,4-benzoquinone. Reaction R13456. No gene is listed for this step.
Step 8: 2-Polyprenyl-3-methyl-6-methoxy-1,4-benzoquinone => 2-Polyprenyl-3-methyl-5-hydroxy-6-methoxy-1,4-benzoquinone. 2-Polyprenyl-3-methyl-6-methoxy-1,4-benzoquinone + NADH + Oxygen <=> 2-Polyprenyl-3-methyl-5-hydroxy-6-methoxy-1,4-benzoquinone + NAD+ + H2O (R13408, EC 1.14.13.253). Catalysed by 3-demethoxyubiquinone 3-hydroxylase (NADH): Coq7 (119838792).
Step 9: 2-Polyprenyl-3-methyl-5-hydroxy-6-methoxy-1,4-benzoquinone <=> Ubiquinone. 2-Polyprenyl-3-methyl-5-hydroxy-6-methoxy-1,4-benzoquinone + S-Adenosyl-L-methionine <=> Ubiquinone + S-Adenosyl-L-homocysteine (R08781, EC 2.1.1.64). Catalysed by polyprenyldihydroxybenzoate methyltransferase / 3-demethylubiquinol 3-O-methyltransferase: 119833841, 119833849, 119833883, 119834005, 119834020.

Further reactions
* 5-Methoxy-2-methyl-3-(all-trans-polyprenyl)benzene-1,4-diol => 3-Demethylubiquinol. 5-Methoxy-2-methyl-3-(all-trans-polyprenyl)benzene-1,4-diol + Reduced acceptor + Oxygen <=> 3-Demethylubiquinol + Acceptor + H2O (R12067, EC 1.14.99.60). Catalysed by 3-demethoxyubiquinol 3-hydroxylase: Coq7.
* Phylloquinol => Vitamin K1 epoxide. Gla protein + Vitamin K1 epoxide + H2O <=> Gla protein precursor + Phylloquinol + CO2 + Oxygen (R05144, EC 4.1.1.90). Catalysed by vitamin K-dependent gamma-carboxylase: 119831341.
* Vitamin K1 epoxide => Phylloquinone. Phylloquinone + Oxidized dithiothreitol + H2O <=> Vitamin K1 epoxide + Dithiothreitol (R03511, EC 1.17.4.4). Catalysed by vitamin-K-epoxide reductase (warfarin-sensitive): Vkor (119830629).
* Links 2-Polyprenyl-3-methyl-6-methoxy-1,4-benzoquinone and 2-Polyprenyl-3-methyl-5-hydroxy-6-methoxy-1,4-benzoquinone. 2-Polyprenyl-3-methyl-6-methoxy-1,4-benzoquinone + Reduced acceptor + Oxygen <=> 2-Polyprenyl-3-methyl-5-hydroxy-6-methoxy-1,4-benzoquinone + Acceptor + H2O (R08775, EC 1.14.13.-). Catalysed by 3-demethoxyubiquinol 3-hydroxylase: Coq7.
* Menaquinol => 2,3-Epoxymenaquinone. 2,3-Epoxymenaquinone + Gla protein + H2O <=> Menaquinol + Gla protein precursor + CO2 + Oxygen (R09991, EC 4.1.1.90). Catalysed by vitamin K-dependent gamma-carboxylase: 119831341.
* 2,3-Epoxymenaquinone => Menaquinone. 2,3-Epoxymenaquinone + Dithiothreitol <=> Menaquinone + Oxidized dithiothreitol + H2O (R09992, EC 1.17.4.4). Catalysed by vitamin-K-epoxide reductase (warfarin-sensitive): Vkor.
* L-Tyrosine => 3-(4-Hydroxyphenyl)pyruvate. L-Tyrosine + 2-Oxoglutarate <=> 3-(4-Hydroxyphenyl)pyruvate + L-Glutamate (R00734, EC 2.6.1.5). Catalysed by tyrosine aminotransferase: 119839323, Tat (119840534).
* 3-(4-Hydroxyphenyl)pyruvate => Homogentisate. 3-(4-Hydroxyphenyl)pyruvate + Oxygen <=> Homogentisate + CO2 (R02521, EC 1.13.11.27). Catalysed by 4-hydroxyphenylpyruvate dioxygenase: 119830632, 119830816.
* 4-Coumarate => p-Coumaroyl-CoA. ATP + 4-Coumarate + CoA <=> AMP + Diphosphate + p-Coumaroyl-CoA (R01616, EC 6.2.1.12). Catalysed by 4-coumarate--CoA ligase: 119828456, 119832797, 119832798, 119833116, 119835605, 119836415, 119839010, 119839217, 119839228.
* 2-Hexaprenyl-3-methyl-5-hydroxy-6-methoxy-1,4-benzoquinone => Ubiquinone. 2-Hexaprenyl-3-methyl-5-hydroxy-6-methoxy-1,4-benzoquinone + S-Adenosyl-L-methionine <=> Ubiquinone-6 + S-Adenosyl-L-homocysteine (R02175, EC 2.1.1.64). Catalysed by polyprenyldihydroxybenzoate methyltransferase / 3-demethylubiquinol 3-O-methyltransferase: 119833841, 119833849, 119833883, 119834005, 119834020.
* S-Adenosyl-L-methionine + 3-Demethylubiquinone-9 <=> S-Adenosyl-L-homocysteine + Ubiquinone-9 (R07235, EC 2.1.1.64). Catalysed by polyprenyldihydroxybenzoate methyltransferase / 3-demethylubiquinol 3-O-methyltransferase: 119833841, 119833849, 119833883, 119834005, 119834020.
* 2-Polyprenyl-6-methoxyphenol + Oxygen <=> 2-Polyprenyl-6-methoxy-1,4-benzoquinone + H2O (R08773, EC 1.14.13.-). Catalysed by 4-hydroxy-3-polyprenylbenzoate 5-hydroxylase / 2-methoxy-6-polyprenylphenol 4-hydroxylase: Coq6.
* 2-Polyprenyl-6-methoxy-1,4-benzoquinone + S-Adenosyl-L-methionine <=> 2-Polyprenyl-3-methyl-6-methoxy-1,4-benzoquinone + S-Adenosyl-L-homocysteine (R08774). Catalysed by 2-methoxy-6-polyprenyl-1,4-benzoquinol methylase: Coq5.

Modules complete in this genome
* Ubiquinone biosynthesis, eukaryotes, 4-hydroxybenzoate + polyprenyl-PP => ubiquinone (M00128)
